Pathway: Phenylalanine, tyrosine and tryptophan biosynthesis - Desulfitobacterium nosdiversum
KEGG pathway dns00400
Organism: Desulfitobacterium nosdiversum (Prokaryotes > Bacteria > Clostridia > Desulfitobacterium)
Projected from a reference pathway through KEGG orthologs, so not all of it need apply to this organism.
Only part of this genome's gene assignments is listed here.
Class: Metabolism > Amino acid metabolism

[Reactions]
* 2-Dehydro-3-deoxy-D-arabino-heptonate 7-phosphate => 3-Dehydroquinate. 2-Dehydro-3-deoxy-D-arabino-heptonate 7-phosphate <=> 3-Dehydroquinate + Orthophosphate (R03083, EC 4.2.3.4). Catalysed by 3-dehydroquinate synthase: aroB (ACHOLT_09750).
